A KEGG organism pathway
Organism: Flammeovirgaceae bacterium (Prokaryotes > Bacteria > Bacteroidota > unclassified Flammeovirgaceae)
Derived from the reference map by orthology, which does not show that the pathway is active here.

## Reaction sequence 1
1. Acetyl-CoA <=> Acetyl phosphate. Acetyl-CoA + Orthophosphate <=> CoA + Acetyl phosphate (R00230, EC 2.3.1.8). Catalysed by phosphate acetyltransferase: D770_23650.
2. Acetyl phosphate <=> Acetate. ATP + Acetate <=> ADP + Acetyl phosphate (R00315, EC 2.7.2.1). Catalysed by acetate kinase: D770_23645.

## Further reactions
  2-Oxoglutarate + Taurine => L-Glutamate + Sulfoacetaldehyde. Taurine + 2-Oxoglutarate <=> Sulfoacetaldehyde + L-Glutamate (R01684, EC 2.6.1.55). Catalysed by taurine---2-oxoglutarate transaminase: D770_23820.
  Taurine => 5-L-Glutamyl-taurine. (5-L-Glutamyl)-peptide + Taurine <=> Peptide + 5-L-Glutamyl-taurine (R01687, EC 2.3.2.2). Catalysed by gamma-glutamyltranspeptidase / glutathione hydrolase: D770_03075, D770_10315, D770_18450.
  L-Alanine <=> Pyruvate. L-Alanine + NAD+ + H2O <=> Pyruvate + Ammonia + NADH + H+ (R00396, EC 1.4.1.1). Catalysed by alanine dehydrogenase: D770_05625, D770_06275.

Name of this pathway: Taurine and hypotaurine metabolism - Flammeovirgaceae bacterium
KEGG pathway fbt00430
Class: Metabolism > Metabolism of other amino acids

## Modules complete in this genome
  Phosphate acetyltransferase-acetate kinase pathway, acetyl-CoA => acetate (M00579)
